CTP biosynthesis via de novo pathway in Loxia curvirostra

Class: Pyrimidine metabolism. Proteins placed by automatic annotation (unreviewed entries).

Sub-pathway: CTP from UDP
Step 2 of 2: CTP synthase (glutamine hydrolyzing) (EC 6.3.4.2). Genes: Ctps2 (LOXCUR_R02625, A0A7K7IBK1), Ctps1 (LOXCUR_R07505, A0A7K7IEQ5)
  UTP + L-glutamine + ATP + H2O = CTP + L-glutamate + ADP + phosphate + 2 H(+) [RHEA:26426]
